Biotin biosynthesis in Solemya pervernicosa gill symbiont

Class: Cofactor biosynthesis. Proteins placed by automatic annotation (unreviewed entries).

Sub-pathway: 7,8-diaminononanoate from 8-amino-7-oxononanoate (SAM route)
Step 1 of 1: adenosylmethionine--8-amino-7-oxononanoate transaminase (EC 2.6.1.62). Genes: bioA (BOW53_01605, A0A1T2LAV1)
  (8S)-8-amino-7-oxononanoate + S-adenosyl-L-methionine = S-adenosyl-4-methylsulfanyl-2-oxobutanoate + (7R,8S)-7,8-diammoniononanoate [RHEA:16861]

Sub-pathway: biotin from 7,8-diaminononanoate
Step 1 of 2: dethiobiotin synthase (EC 6.3.3.3). Genes: bioD (BOW53_00325, A0A1T2LBE6)
  (7R,8S)-7,8-diammoniononanoate + CO2 + ATP = (4R,5S)-dethiobiotin + ADP + phosphate + 3 H(+) [RHEA:15805]
Step 2 of 2: biotin synthase (EC 2.8.1.6). Genes: bioB (BOW53_00305, A0A1T2LB84)
  (4R,5S)-dethiobiotin + (sulfur carrier)-SH + 2 reduced [2Fe-2S]-[ferredoxin] + 2 S-adenosyl-L-methionine = (sulfur carrier)-H + biotin + 2 5'-deoxyadenosine + 2 L-methionine + 2 oxidized [2Fe-2S]-[ferredoxin] [RHEA:22060]

Not placed at a step:
Member: malonyl-[acyl-carrier protein] O-methyltransferase (EC 2.1.1.197). Genes: bioC (BOW53_00320, A0A1T2LB88)
  malonyl-[ACP] + S-adenosyl-L-methionine = malonyl-[ACP] methyl ester + S-adenosyl-L-homocysteine [RHEA:17105]
Member: 8-amino-7-oxononanoate synthase (EC 2.3.1.47). Genes: bioF (BOW53_00310, A0A1T2LB58)
  6-carboxyhexanoyl-[ACP] + L-alanine + H(+) = (8S)-8-amino-7-oxononanoate + holo-[ACP] + CO2 [RHEA:42288]
Member: pimeloyl-[acyl-carrier protein] methyl ester esterase (EC 3.1.1.85). Genes: bioH (BOW53_00315, A0A1T2LB97)
  6-carboxyhexanoyl-[ACP] methyl ester + H2O = 6-carboxyhexanoyl-[ACP] + methanol + H(+) [RHEA:42700]
